A KEGG organism pathway
Organism: Novosphingobium ginsenosidimutans (Prokaryotes > Bacteria > Alphaproteobacteria > Novosphingobium)
Projected from a reference pathway through KEGG orthologs, so not all of it need apply to this organism.

Reactions:
- Hydroxylaminobenzene => 2-Aminophenol. 2-Aminophenol <=> Hydroxylaminobenzene (R05383, EC 5.4.4.1). Catalysed by (hydroxyamino)benzene mutase: FRF71_04935.
- Crotonoyl-CoA => (S)-3-Hydroxybutanoyl-CoA. (S)-3-Hydroxybutanoyl-CoA <=> Crotonoyl-CoA + H2O (R03026, EC 4.2.1.17). Catalysed by enoyl-CoA hydratase: FRF71_02005.
- Benzamide => Benzoate. Benzamide + H2O <=> Benzoate + Ammonia (R05590, EC 3.5.1.4). Catalysed by amidase: FRF71_08865.

This pathway is Aminobenzoate degradation - Novosphingobium ginsenosidimutans.
KEGG pathway ngf00627
Class: Metabolism > Xenobiotics biodegradation and metabolism
